7,8-dihydroneopterin triphosphate biosynthesis in Nitrosomonas marina

Class: Cofactor biosynthesis. Proteins placed by automatic annotation (unreviewed entries).

Sub-pathway: 7,8-dihydroneopterin triphosphate from GTP
Step 1 of 1: GTP cyclohydrolase I (EC 3.5.4.16). Genes: folE2 (SAMN05216326_10822, A0A1I0ARA2)
  GTP + H2O = 7,8-dihydroneopterin 3'-triphosphate + formate + H(+) [RHEA:17473]
